# DNA damage response > homologous recombination repair (HR) > Smc5-Smc6 complex > NSE2-SMC5-SMC6 subcomplex

Organism: Zea mays
Source: MapMan bin assignment (MapMan store resource 537)

DNA damage response > homologous recombination repair (HR) > Smc5-Smc6 complex > NSE2-SMC5-SMC6 subcomplex > component SMC5 (1):
- LOC100381612 (uncharacterized LOC100381612)

DNA damage response > homologous recombination repair (HR) > Smc5-Smc6 complex > NSE2-SMC5-SMC6 subcomplex > component SMC6 (1):
LOC100383441

DNA damage response > homologous recombination repair (HR) > Smc5-Smc6 complex > NSE2-SMC5-SMC6 subcomplex > SUMO-ligase component HYP2/NSE2 (1):
LOC100192832

Identifier: 14.3.4.1
Parent bin: DNA damage response > homologous recombination repair (HR) > Smc5-Smc6 complex
Child terms with annotated genes: DNA damage response > homologous recombination repair (HR) > Smc5-Smc6 complex > NSE2-SMC5-SMC6 subcomplex > component SMC5 (1); DNA damage response > homologous recombination repair (HR) > Smc5-Smc6 complex > NSE2-SMC5-SMC6 subcomplex > component SMC6 (1); DNA damage response > homologous recombination repair (HR) > Smc5-Smc6 complex > NSE2-SMC5-SMC6 subcomplex > SUMO-ligase component HYP2/NSE2 (1)
